Organism: Aquabacter spiritensis. Proteins placed by automatic annotation (unreviewed entries).

Sub-pathway: isocitrate from oxaloacetate
Step 1 of 2: citrate synthase (unknown stereospecificity) (EC 2.3.3.16); citrate (Si)-synthase (EC 2.3.3.1). Genes: EDC64_11158 (A0A4R3LSR7)
  oxaloacetate + acetyl-CoA + H2O = citrate + CoA + H(+) [RHEA:16845]
Step 2 of 2: aconitate hydratase (EC 4.2.1.3); 2-methylisocitrate dehydratase (EC 4.2.1.99). Genes: EDC64_105288 (A0A4R3LYG0), EDC64_10113 (A0A4R3M3X0)
  citrate = D-threo-isocitrate [RHEA:10336]
  (2S,3R)-3-hydroxybutane-1,2,3-tricarboxylate = 2-methyl-cis-aconitate + H2O [RHEA:17941]

Sub-pathway: succinate from succinyl-CoA (ligase route)
Step 1 of 1: succinate--CoA ligase (ADP-forming) (EC 6.2.1.5); succinate--CoA ligase (GDP-forming) (EC 6.2.1.4). Genes: sucD (EDC64_101764, A0A4R3M5D7)
  succinate + ATP + CoA = succinyl-CoA + ADP + phosphate [RHEA:17661]
  GTP + succinate + CoA = succinyl-CoA + GDP + phosphate [RHEA:22120]
Step 1 of 1: succinate--CoA ligase (ADP-forming) (EC 6.2.1.5); succinate--CoA ligase (GDP-forming) (EC 6.2.1.4); malate--CoA ligase (EC 6.2.1.9). Genes: sucC (EDC64_101765, A0A4R3M6L3)
  succinate + ATP + CoA = succinyl-CoA + ADP + phosphate [RHEA:17661]
  GTP + succinate + CoA = succinyl-CoA + GDP + phosphate [RHEA:22120]
  (S)-malate + ATP + CoA = (S)-malyl-CoA + ADP + phosphate [RHEA:26193]

Sub-pathway: fumarate from succinate (eukaryal route)
Step 1 of 1: succinate dehydrogenase (EC 1.3.5.1). Genes: EDC64_1043 (A0A4V2UXZ8)
  a quinone + succinate = fumarate + a quinol [RHEA:40523]

Sub-pathway: (S)-malate from fumarate
Step 1 of 1: fumarate hydratase (EC 4.2.1.2). Genes: fumC (EDC64_113142, A0A4R3LQH0), fumC (EDC64_10729, A0A4R3LUI6)
  (S)-malate = fumarate + H2O [RHEA:12460]

Not placed at a step:
Other members. Genes: EDC64_1042 (A0A4R3M2I3)

Pathway: tricarboxylic acid cycle (carbohydrate metabolism) in Aquabacter spiritensis.
